Organism: Lathyrus sativus

Inferred computationally, by protein orthology, from the curated rice pathway; names of forms and residue numbers follow that pathway's proteins.

Steps (the source gives no order; links and order are inferred where one step's product is used by another):

Reaction 1: (1->4)-beta-D-glucan + UDP-xyl -> GXGG xyloglucan + UDP
Reaction: (1->4)-beta-D-glucan + UDP-Xyl => GXGG xyloglucan + UDP
Location: Golgi lumen
Where:
  UDP-Xyl = UDP-alpha-D-xylose(2-)
  GXGG xyloglucan = GXGG xylogulcan
Followed by: step 2

Reaction 2: UDP-xyl + GXGG xyloglucan -> XXXG xyloglucan + UDP
Reaction: 2 UDP-Xyl + GXGG xyloglucan => XXXG xyloglucan + 2 H+ + 2 UDP
Location: Golgi lumen
Enzyme or catalyst: Xyloglucan Xylosyl transferase, xyloglucan 6-xylosyltransferase activity (EC 2.4.2.39)
Where:
  XXXG xyloglucan = XXXG xylogulcan
  Xyloglucan Xylosyl transferase = any of Homologues of Xyloglucan Xylosyl transferase (LOC_Os02g49140), Homologues of Xyloglucan Xylosyl transferase (LOC_Os12g05380)
  Homologues of Xyloglucan Xylosyl transferase (LOC_Os02g49140) = any of gene-LATHSAT_LOCUS16022, gene-LATHSAT_LOCUS16048, gene-LATHSAT_LOCUS16049, gene-LATHSAT_LOCUS8700, gene-LATHSAT_LOCUS16024
  Homologues of Xyloglucan Xylosyl transferase (LOC_Os12g05380) = any of gene-LATHSAT_LOCUS18562, gene-LATHSAT_LOCUS16633
Followed by: step 3

Reaction 3: XXXG xyloglucan + UDP-Gal -> XXLG xyloglucan + UDP
Reaction: XXXG xyloglucan + UDP-Gal => XXLG xyloglucan + UDP
Location: Golgi lumen
Enzyme or catalyst: Homologues of Xyloglucan galactosyl transferase (LOC_Os03g05110), hexosyltransferase activity (EC 2.4.1)
Where:
  UDP-Gal = UDP-alpha-D-galactose(2-)
  XXLG xyloglucan = XXLG xylogulcan
  Homologues of Xyloglucan galactosyl transferase (LOC_Os03g05110) = any of gene-LATHSAT_LOCUS12426, gene-LATHSAT_LOCUS24352

Reaction 4: XLLG xyloglucan + GDP-fuc -> XLFG xyloglucan + GDP
Reaction: XLLG xyloglucan + GDP-Fuc => XLFG xyloglucan + GDP + H+
Location: Golgi lumen
Enzyme or catalyst: alpha-1,2-fucosyltransferase, 3-galactosyl-N-acetylglucosaminide 4-alpha-L-fucosyltransferase activity (EC 2.4.1.65)
Where:
  XLLG xyloglucan = XLLG xylogulcan
  GDP-Fuc = GDP-beta-L-fucose(2-)
  XLFG xyloglucan = XLFG xylogulcan
  alpha-1,2-fucosyltransferase = any of Homologues of alpha-1,2-fucosyltransferase (LOC_Os02g52640), Homologues of Xyloglucan galactosyl transferase (LOC_Os03g05110)
  Homologues of alpha-1,2-fucosyltransferase (LOC_Os02g52640) = any of gene-LATHSAT_LOCUS16624, gene-LATHSAT_LOCUS18500, gene-LATHSAT_LOCUS26817, gene-LATHSAT_LOCUS5035

Participating genes (13): gene-LATHSAT_LOCUS12426, gene-LATHSAT_LOCUS16022, gene-LATHSAT_LOCUS16024, gene-LATHSAT_LOCUS16048, gene-LATHSAT_LOCUS16049, gene-LATHSAT_LOCUS16624, gene-LATHSAT_LOCUS16633, gene-LATHSAT_LOCUS18500, gene-LATHSAT_LOCUS18562, gene-LATHSAT_LOCUS24352, gene-LATHSAT_LOCUS26817, gene-LATHSAT_LOCUS5035, gene-LATHSAT_LOCUS8700

These steps make up the pathway: Xyloglucan biosynthesis
Plant Reactome R-LST-5655101; GO: xyloglucan biosynthetic process (GO:0009969)

Part of: Carbohydrate metabolism